L-tyrosine biosynthesis II

Organism: Phaseolus vulgaris
Source: CommonbeanCyc enzyme list, placed on PMN pathways by enzyme name (computationally predicted pathway/genome database)

Identifier: PWY-3461
Synonyms: pretyrosine pathway
Pathway class: L-tyrosine Biosynthesis
Part of: superpathway of L-phenylalanine and L-tyrosine biosynthesis
Linked pathways: chorismate -> chorismate biosynthesis I
Evidence in the reference record: computational

Summary (from the reference record of this pathway):
The three aromatic amino acids, tryptophan, tyrosine, and phenylalanine, derived from the common precursor chorismate, are not only constituents of proteins but also precursors of many secondary metabolites found in plants. There are two possible routes to synthesize tyrosine from the intermediate prephenate: via arogenate by the activity of prephenate aminotransferase or via p-hydroxyphenylpyruvate by the activity of prephenate dehydrogenase. The p-hydroxyphenylpyruvate route has been confirmed in many microorganisms including E.coli and yeast. However, compiling evidence suggests that many plants employ the arogenate route. The alternative p-hydroxyphenylpyruvate route cannot be completely ruled out for plants based on the facts: 1) early studies detected prephenate dehydrogenase activity in mung bean shoots[PMID 4379953], 2) the Arabidopsis arogenate dehydrogenase TyrAAT2 presents a weak prephenate dehydrogenase activity[PMID 12354106], even though the high Km for prephenate and low specific activity of prephenate dehydrogenase reaction indicates the reaction is unlikely physiologically significant. The two alternative routes have been reported co-exist in many other microorganisms. Arogenate is the branch-point and the immediate precursor for the synthesis of both tyrosine and phenylalanine. Arogenate dehydrogenase is the key enzyme channeling arogenate towards tyrosine synthesis. Its activity is strongly feedback inhibited by tyrosine. The Arabidopsis arogenate dehydrogenase is strictly NADP-dependent, whereas the maize enzyme is strictly NAD-dependent[PMID 12354106].

Reactions in order:
1. chorismate => prephenate (EC 5.4.99.5; CHORISMATEMUT-RXN)
   enzyme: chorismate mutase, encoded by Phvul.002G090000, Phvul.001G041900, Phvul.009G087200, Phvul.004G032900
2. prephenate + L-glutamate <=> L-arogenate + 2-oxoglutarate (EC 2.6.1.79; PREPHENATE-TRANSAMINE-RXN)
   no enzyme is linked to this step in the database
3. L-arogenate + NADP+ => L-tyrosine + CO2 + NADPH (EC 1.3.1.78; RXN-5682)
   enzyme: arogenate dehydrogenase, encoded by Phvul.001G247200, Phvul.003G178200

Genes (6): Phvul.002G090000, Phvul.001G041900, Phvul.009G087200, Phvul.004G032900, Phvul.001G247200, Phvul.003G178200
